Pathway: Phosphotransferase system (PTS) - Nocardia seriolae
KEGG pathway nsr02060
Organism: Nocardia seriolae (Prokaryotes > Bacteria > Actinomycetota > Nocardia)
Derived from the reference map by orthology, which does not show that the pathway is active here.
Class: Environmental Information Processing > Membrane transport

## Interactions and regulation (reference wiring, genes placed by orthology)
  Key: -> activation, -| inhibition, => induced expression, =| repressed expression, --- binding, -+- dissociation, ..> indirect effect, -/- lost interaction, ... state change.
  ptsI -> NS506_01755 [ptsH]/NS506_04220 [ptsH] (phosphorylation)
  NS506_01755 [ptsH]/NS506_04220 [ptsH] -> gamP; NS506_04219 [nagE]; NS506_03087 [manP] (phosphorylation)
  gamP is linked to D-Glucose 6-phosphate (relation type not given)
  NS506_04219 [nagE] is linked to N-Acetyl-D-glucosamine 6-phosphate (relation type not given)
  gamP is linked to Maltose 6'-phosphate/D-Glucose 6-phosphate (relation type not given)
  gamP is linked to Arbutin 6-phosphate/Salicin 6-phosphate/6-Phospho-beta-D-glucosyl-(1,4)-D-glucose (relation type not given)
  gamP is linked to N-Acetylmuramic acid 6-phosphate (relation type not given)
  gamP is linked to alpha,alpha'-Trehalose 6-phosphate (relation type not given)
  NS506_03087 [manP] -> D-Mannose 6-phosphate (phosphorylation)
  NS506_01755 [ptsH]/NS506_04220 [ptsH] -> fruB (phosphorylation)
  D-Glucose is linked to gamP (relation type not given)
  fruK is linked to beta-D-Fructose 1,6-bisphosphate (relation type not given)
  N-Acetyl-D-glucosamine is linked to NS506_04219 [nagE] (relation type not given)
  Maltose/D-Glucose is linked to gamP (relation type not given)
  Arbutin/Salicin/Cellobiose is linked to gamP (relation type not given)
  alpha,alpha-Trehalose is linked to gamP (relation type not given)
  N-Acetylmuramate is linked to gamP (relation type not given)
  D-Mannose -> NS506_03087 [manP] (phosphorylation)

## Genes
  ptsI (NS506_04221): Phosphoenolpyruvate--protein phosphotransferase [K08483; EC 2.7.3.9]
  NS506_01755: Phosphocarrier protein HPr [K02784]
  NS506_04220: Phosphocarrier protein HPr [K02784]
  gamP (NS506_04217): Protein-N(pi)-phosphohistidine--sugar phosphotransferase [K02777; EC 2.7.1.-]
  NS506_04219: PTS system N-acetylglucosamine-specific EIICBA component [K02804; EC 2.7.1.193]
  NS506_03087: Protein-N(pi)-phosphohistidine--sugar phosphotransferase [K25814; EC 2.7.1.191]
  fruB (NS506_01754): Protein-N(pi)-phosphohistidine--sugar phosphotransferase [K02770; EC 2.7.1.202]
  fruK (NS506_01753): 1-phosphofructokinase [K00882; EC 2.7.1.56]
